Pathway: Pyrimidine metabolism - Rothia amarae
KEGG pathway rama00240
Organism: Rothia amarae (Prokaryotes > Bacteria > Actinomycetota > Rothia)
Projected from a reference pathway through KEGG orthologs, so not all of it need apply to this organism.
Only part of this genome's gene assignments is listed here.
Class: Metabolism > Nucleotide metabolism

## Deoxyribonucleotide biosynthesis, ADP/GDP/CDP/UDP => dATP/dGTP/dCTP/dUTP (module M00053, complete in this genome)
(1) ADP => dADP. dADP + Thioredoxin disulfide + H2O <=> Thioredoxin + ADP (R02017, EC 1.17.4.1). Catalysed by ribonucleoside-diphosphate reductase alpha chain: nrdE (IDM48_05730); ribonucleoside-diphosphate reductase beta chain: nrdF (IDM48_05740).
(2) dADP => dATP. ATP + dADP <=> ADP + dATP (R01137, EC 2.7.4.6). Catalysed by nucleoside-diphosphate kinase: ndk (IDM48_05625).
(3) New starting compound: GDP => dGDP. dGDP + Thioredoxin disulfide + H2O <=> GDP + Thioredoxin (R02019, EC 1.17.4.1). Catalysed by ribonucleoside-diphosphate reductase alpha chain: nrdE; ribonucleoside-diphosphate reductase beta chain: nrdF.
(4) dGDP => dGTP. ATP + dGDP <=> ADP + dGTP (R01857, EC 2.7.4.6). Catalysed by nucleoside-diphosphate kinase: ndk.
(5) New starting compound: CDP => dCDP. dCDP + Thioredoxin disulfide + H2O <=> Thioredoxin + CDP (R02024, EC 1.17.4.1). Catalysed by ribonucleoside-diphosphate reductase alpha chain: nrdE; ribonucleoside-diphosphate reductase beta chain: nrdF.
(6) dCDP <=> dCTP. ATP + dCDP <=> ADP + dCTP (R02326, EC 2.7.4.6). Catalysed by nucleoside-diphosphate kinase: ndk.
(7) New starting compound: UDP => dUDP. dUDP + Thioredoxin disulfide + H2O <=> Thioredoxin + UDP (R02018, EC 1.17.4.1). Catalysed by ribonucleoside-diphosphate reductase alpha chain: nrdE; ribonucleoside-diphosphate reductase beta chain: nrdF.
(8) dUDP <=> dUTP. ATP + dUDP <=> ADP + dUTP (R02331, EC 2.7.4.6). Catalysed by nucleoside-diphosphate kinase: ndk.

## Pyrimidine deoxyribonucleotide biosynthesis, UDP => dTTP (module M00938, complete in this genome)
(1) UDP => dUDP. Reaction R02018 (nrdE, nrdF), as in step 7 of module M00053.
(2) dUDP <=> dUTP. Reaction R02331 (ndk), as in step 8 of module M00053.
(3) dUTP => dUMP. dUTP + H2O <=> dUMP + Diphosphate (R02100, EC 3.6.1.23). Catalysed by dUTP diphosphatase: dut (IDM48_06940).
(4) dUMP => dTMP. Reaction R02101 or R06613.
(5) dTMP => dTDP. Reaction R02094.
(6) dTDP <=> dTTP. ATP + dTDP <=> ADP + dTTP (R02093, EC 2.7.4.6). Catalysed by nucleoside-diphosphate kinase: ndk.

## Further reactions
  L-Glutamine => Carbamoyl phosphate. 2 ATP + L-Glutamine + HCO3- + H2O <=> 2 ADP + Orthophosphate + L-Glutamate + Carbamoyl phosphate (R00575, EC 6.3.5.5). Catalysed by carbamoyl-phosphate synthase large subunit: carB (IDM48_05970); carbamoyl-phosphate synthase small subunit: carA (IDM48_05965).
  Carbamoyl phosphate => N-Carbamoyl-L-aspartate. Carbamoyl phosphate + L-Aspartate <=> Orthophosphate + N-Carbamoyl-L-aspartate (R01397, EC 2.1.3.2). Catalysed by aspartate carbamoyltransferase catalytic subunit: IDM48_05950.
  Orotidine 5'-phosphate => UMP. Orotidine 5'-phosphate <=> UMP + CO2 (R00965, EC 4.1.1.23). Catalysed by orotidine-5'-phosphate decarboxylase: pyrF (IDM48_05975).
  UDP <=> UTP. ATP + UDP <=> ADP + UTP (R00156, EC 2.7.4.6). Catalysed by nucleoside-diphosphate kinase: ndk.
  CTP <=> CDP. ATP + CDP <=> ADP + CTP (R00570, EC 2.7.4.6). Catalysed by nucleoside-diphosphate kinase: ndk.
  Uracil => UMP. UMP + Diphosphate <=> Uracil + 5-Phospho-alpha-D-ribose 1-diphosphate (R00966, EC 2.4.2.9). Catalysed by uracil phosphoribosyltransferase: upp (IDM48_01730); pyrimidine operon attenuation protein / uracil phosphoribosyltransferase: pyrR (IDM48_05945).
  Uridine => UMP. ATP + Uridine <=> ADP + UMP (R00964, EC 2.7.1.48). Catalysed by uridine kinase: udk (IDM48_04070).
  Uridine => UMP. UTP + Uridine <=> UDP + UMP (R00967). Catalysed by uridine kinase: udk.
  Uridine => UMP. GTP + Uridine <=> GDP + UMP (R00968, EC 2.7.1.48). Catalysed by uridine kinase: udk.
  Uridine => UMP. ITP + Uridine <=> IDP + UMP (R00970). Catalysed by uridine kinase: udk.
  Uridine => UMP. dGTP + Uridine <=> dGDP + UMP (R01880). Catalysed by uridine kinase: udk.
  Uridine => UMP. dTTP + Uridine <=> dTDP + UMP (R02097). Catalysed by uridine kinase: udk.
  Uridine => UMP. dCTP + Uridine <=> dCDP + UMP (R02327). Catalysed by uridine kinase: udk.
  Uridine => UMP. dUTP + Uridine <=> dUDP + UMP (R02332). Catalysed by uridine kinase: udk.
  Deoxyuridine => dUMP. ATP + Deoxyuridine <=> ADP + dUMP (R02099, EC 2.7.1.21). Catalysed by thymidine kinase: IDM48_03665.
  Thymidine => dTMP. ATP + Thymidine <=> ADP + dTMP (R01567, EC 2.7.1.21). Catalysed by thymidine kinase: IDM48_03665.
  dTTP => dTMP. dTTP + H2O <=> dTMP + Diphosphate (R11323, EC 3.6.1.-). Catalysed by nucleoside triphosphate pyrophosphatase: maf (IDM48_08515).
  UTP => UMP. UTP + H2O <=> UMP + Diphosphate (R00662, EC 3.6.1.-). Catalysed by nucleoside triphosphate pyrophosphatase: maf.
  CTP => CMP. CTP + H2O <=> CMP + Diphosphate (R00515, EC 3.6.1.-). Catalysed by nucleoside triphosphate pyrophosphatase: maf.
  Cytidine => CMP. ATP + Cytidine <=> ADP + CMP (R00513, EC 2.7.1.48). Catalysed by uridine kinase: udk.
  Cytidine => CMP. UTP + Cytidine <=> UDP + CMP (R00516). Catalysed by uridine kinase: udk.
  CMP <=> CDP. ATP + CMP <=> ADP + CDP (R00512, EC 2.7.4.25). Catalysed by CMP/dCMP kinase: cmk (IDM48_07540).
  dCMP <=> dCDP. ATP + dCMP <=> ADP + dCDP (R01665, EC 2.7.4.25). Catalysed by CMP/dCMP kinase: cmk.
  2'-Deoxy-5-hydroxymethylcytidine-5'-diphosphate => 2'-Deoxy-5-hydroxymethylcytidine-5'-triphosphate. 2'-Deoxy-5-hydroxymethylcytidine-5'-diphosphate + ATP <=> 2'-Deoxy-5-hydroxymethylcytidine-5'-triphosphate + ADP (R00139, EC 2.7.4.6). Catalysed by nucleoside-diphosphate kinase: ndk.
  Cytidine => CMP. GTP + Cytidine <=> GDP + CMP (R00517, EC 2.7.1.48). Catalysed by uridine kinase: udk.
  Cytidine => CMP. dATP + Cytidine <=> dADP + CMP (R01548). Catalysed by uridine kinase: udk.
  Cytidine => CMP. dGTP + Cytidine <=> dGDP + CMP (R02091). Catalysed by uridine kinase: udk.
  Cytidine => CMP. dCTP + Cytidine <=> dCDP + CMP (R02371). Catalysed by uridine kinase: udk.
  Cytidine => CMP. dUTP + Cytidine <=> dUDP + CMP (R02372). Catalysed by uridine kinase: udk.

## Modules complete in this genome
  Deoxyribonucleotide biosynthesis, ADP/GDP/CDP/UDP => dATP/dGTP/dCTP/dUTP (M00053)
  Pyrimidine deoxyribonucleotide biosynthesis, UDP => dTTP (M00938)
